MapMan bin: Protein biosynthesis > ribosome biogenesis > small ribosomal subunit (SSU) > SSU processome > pre-40S ribosomal subunit nuclear assembly > assembly factor (UTP14)
Species: Hordeum vulgare
Database: MapMan bin assignment (PLAZA 5.0)
Identifier: 17.1.3.2.1.11
Parent bin: Protein biosynthesis > ribosome biogenesis > small ribosomal subunit (SSU) > SSU processome > pre-40S ribosomal subunit nuclear assembly

Genes assigned to this bin (1):
- Horvu_MOREX_7H01G465600
